Pathway: Chemokine signaling pathway - Sarcophilus harrisii (Tasmanian devil)
KEGG pathway shr04062
Organism: Sarcophilus harrisii (Tasmanian devil) (Eukaryotes > Animals > Mammals > other Metatheria)
Projected from a reference pathway through KEGG orthologs, so not all of it need apply to this organism.
Class: Organismal Systems > Immune system

Inflammatory immune response requires the recruitment of leukocytes to the site of inflammation upon foreign insult. Chemokines are small chemoattractant peptides that provide directional cues for the cell trafficking and thus are vital for protective host response. In addition, chemokines regulate plethora of biological processes of hematopoietic cells to lead cellular activation, differentiation and survival. The chemokine signal is transduced by chemokine receptors (G-protein coupled receptors) expressed on the immune cells. After receptor activation, the alpha- and beta-gamma-subunits of G protein dissociate to activate diverse downstream pathways resulting in cellular polarization and actin reorganization. Various members of small GTPases are involved in this process. Induction of nitric oxide and production of reactive oxygen species are as well regulated by chemokine signal via calcium mobilization and diacylglycerol production.

Interactions and regulation (reference wiring, genes placed by orthology):
Key: -> activation, -| inhibition, => induced expression, =| repressed expression, --- binding, -+- dissociation, ..> indirect effect, -/- lost interaction, ... state change.
CXCL8 group (CXCL8, CXCL9, CXCL10, CXCL12, CXCL13, CXCL16, CXCL14, CX3CL1, CCL17, CCL19, CCL20, CCL21, CCL22, CCL25, CCL28, 100915440 [CXCL1_2_3], 105750853 [CXCL10], 111721298 [CXCL13], 100914986 [XCL], 111720800 [CCL1], 100918907 [CCL2], 100918041 [CCL3], 100919171 [CCL3], 105750536 [CCL3], 111720949 [CCL3], 100915784 [CCL4], 100916478 [CCL4], 100916737 [CCL4], 100917003 [CCL4], 100917263 [CCL4], 100917781 [CCL4], 100925102 [CCL4], 105750580 [CCL4], 116423442 [CCL4], 100934273 [CCL26], 100921581 [CCL27]) -> CXCR3 group (CXCR3, CXCR4, CXCR5, XCR1, CX3CR1, CCR8, CCR6, CCR4, CCR7, CCR10, 100922206 [CXCR2], 100921946 [CXCR1], 100913351 [CCR5], 100913616 [CCR5], 100918228 [CCR1], 100916836 [CCR3]) (binding/association)
CXCR3 group -> JAK2/JAK3; GNAI2/GNAI1/GNAI3
CXCR3 group is linked to GNAQ (relation type not given)
JAK2/JAK3 -> STAT1 group (STAT1, STAT2, STAT3, STAT5B) (phosphorylation)
GNAI2/GNAI1/GNAI3 -| ADCY1 group (ADCY1, ADCY2, ADCY3, ADCY4, ADCY6, ADCY7, ADCY8, ADCY9)
GNAI2/GNAI1/GNAI3 -> LYN group (LYN, HCK, FGR, SRC)
GNAI2/GNAI1/GNAI3 -+- GNB1 group (GNB1, GNB2, GNB3, GNB4, GNB5, GNG3, GNG4, GNG5, GNG7, GNG8, GNG10, GNG12, GNG14, GNG13, GNGT1, GNGT2, 100920799 [GNG11])
ADCY1 group -> PRKACA group (PRKACA, PRKACB, 100913731 [PKA], 100929360 [PKA]) via 3',5'-Cyclic AMP
GNB1 group -> PREX1; PIK3CB group (PIK3CB, PIK3CA, PIK3CD, PIK3R1, PIK3R2, PIK3R3); PLCB3 group (PLCB3, PLCB2, PLCB4, PLCB1, PLCG1, PLCG2)
PIK3CB group -> HRAS group (HRAS, KRAS, NRAS, 100929168 [HRAS], 100927252 [KRAS], 100929426 [KRAS]); PRKCZ (indirect effect)
PIK3CB group -> AKT3/AKT1/AKT2; PREX1 via Phosphatidylinositol-3,4,5-trisphosphate
PIK3CB group -> ITK
PIK3CB group -> PTK2 (phosphorylation)
PRKCZ -> MAPK1/MAPK3
HRAS group -> RAF1/BRAF
RAF1/BRAF -> MAP2K1 (phosphorylation)
MAP2K1 -> MAPK1/MAPK3 (phosphorylation)
PREX1 -> RAC1/RAC2/RAC3
RAC1/RAC2/RAC3 -> PAK1 (indirect effect)
AKT3/AKT1/AKT2 ..> CHUK/IKBKB/IKBKG (phosphorylation)
AKT3/AKT1/AKT2 -| GSK3B; FOXO3 (phosphorylation)
CHUK/IKBKB/IKBKG phosphorylates NFKBIA
NFKBIA -+- NFKB1/RELA
ITK -> VAV3/VAV2/VAV1
VAV3/VAV2/VAV1 -> RAC1/RAC2/RAC3; RHOA
VAV3/VAV2/VAV1 -> CDC42 (indirect effect)
CDC42 -> PAK1; WAS; the complex of PARD3 + PRKCZ + TIAM1
RHOA -> ROCK1/ROCK2
PTK2 -> PXN (phosphorylation)
PTK2 --- BCAR1
BCAR1 --- CRKL/CRK
PLCB3 group -> D-myo-Inositol 1,4,5-trisphosphate
PLCB3 group -> PRKCB/PRKCD via Diacylglycerol
PRKCB/PRKCD -> NCF1; PTK2B (indirect effect)
PTK2B -> the complex of PTK2 + CRKL/CRK + BCAR1 + PXN
LYN group -> SHC1 group (SHC1, SHC2, SHC3, SHC4); ITK
LYN group -> PIK3CB group; the complex of DOCK2 + ELMO1; PTK2B; PTK2 (phosphorylation)
LYN group is linked to PIK3CG/PIK3R5 (relation type not given)
SHC1 group --- GRB2
GRB2 --- SOS1/SOS2
SOS1/SOS2 -> HRAS group (indirect effect)
PIK3CG/PIK3R5 is linked to Phosphatidylinositol-3,4,5-trisphosphate (relation type not given)
PIK3CG/PIK3R5 is linked to ITK, PTK2, HRAS group and PRKCZ (relation type not given)
the complex of DOCK2 + ELMO1 -> RAC1/RAC2/RAC3
PTK2B --- PXN; CRKL/CRK
GNAQ is linked to PLCB3 group (relation type not given)
GRK1 group (GRK1, GRK7, GRK3, GRK2, GRK5, GRK6, GRK4) phosphorylates CXCR3 group
TIAM1 -> RAC1/RAC2/RAC3
ARRB1/ARRB2 --- CXCR3 group
Diacylglycerol -> RASGRP2 (indirect effect)
RASGRP2 -> RAP1A/RAP1B
RAP1A/RAP1B -> CDC42 (indirect effect)
Calcium cation -> RASGRP2 (indirect effect)
Calcium cation -> PRKCB/PRKCD

Genes:
MAPK1 (100913231): mitogen-activated protein kinase 1 isoform X1 [K04371; EC 2.7.11.24]
AKT3 (100913262): RAC-gamma serine/threonine-protein kinase [K04456; EC 2.7.11.1]
100913351: C-C chemokine receptor type 5 [K04180]
CCL21 (100913486): C-C motif chemokine 21 [K16062]
GRK3 (100913578): beta-adrenergic receptor kinase 2 [K00910; EC 2.7.11.15]
100913616: C-C chemokine receptor type 5-like [K04180]
CHUK (100913624): inhibitor of nuclear factor kappa-B kinase subunit alpha isoform X1 [K04467; EC 2.7.11.10]
100913731: cAMP-dependent protein kinase catalytic subunit alpha-like [K04345; EC 2.7.11.11]
HCK (100913992): tyrosine-protein kinase HCK isoform X2 [K08893; EC 2.7.10.2]
GNG12 (100914479): guanine nucleotide-binding protein G(I)/G(S)/G(O) subunit gamma-12 [K04347]
GRK1 (100914558): rhodopsin kinase GRK1 [K00909; EC 2.7.11.14]
GNAI2 (100914706): guanine nucleotide-binding protein G(i) subunit alpha-2 [K04630]
GNB3 (100914745): guanine nucleotide-binding protein G(I)/G(S)/G(T) subunit beta-3 [K07825]
PARD3 (100914747): partitioning defective 3 homolog isoform X1 [K04237]
SHC3 (100914800): SHC-transforming protein 3 isoform X1 [K17448]
100914986: cytokine SCM-1 beta [K05507]
ELMO1 (100915231): engulfment and cell motility protein 1 [K12366]
GRK5 (100915281): G protein-coupled receptor kinase 5 isoform X2 [K08291; EC 2.7.11.16]
100915440: growth-regulated alpha protein [K05505]
PRKACA (100915481): cAMP-dependent protein kinase catalytic subunit alpha [K04345; EC 2.7.11.11]
KRAS (100915526): GTPase KRas isoform X1 [K07827]
GNGT2 (100915783): guanine nucleotide-binding protein G(I)/G(S)/G(O) subunit gamma-T2 [K04549]
100915784: C-C motif chemokine 3-like 1 [K12964]
CCL20 (100916024): C-C motif chemokine 20 isoform X1 [K14625]
RASGRP2 (100916150): RAS guanyl-releasing protein 2 [K12361]
GNAQ (100916183): guanine nucleotide-binding protein G(q) subunit alpha isoform X1 [K04634]
PRKCZ (100916377): protein kinase C zeta type isoform X1 [K18952; EC 2.7.11.13]
100916478: C-C motif chemokine 4-like [K12964]
XCR1 (100916578): chemokine XC receptor 1 [K04193]
ROCK1 (100916611): rho-associated protein kinase 1 isoform X1 [K04514; EC 2.7.11.39]
ARRB1 (100916629): beta-arrestin-1 isoform X1 [K04439]
100916737: C-C motif chemokine 4-like [K12964]
GNAI1 (100916740): guanine nucleotide-binding protein G(i) subunit alpha-1 isoform X1 [K04630]
100916836: C-C chemokine receptor type 3 [K04178]
ROCK2 (100916865): rho-associated protein kinase 2 isoform X1 [K17388; EC 2.7.11.39]
100917003: C-C motif chemokine 4-like [K12964]
FOXO3 (100917083): forkhead box protein O3 [K09408]
PXN (100917237): paxillin [K05760]
100917263: C-C motif chemokine 4-like [K12964]
GNB2 (100917513): guanine nucleotide-binding protein G(I)/G(S)/G(T) subunit beta-2 [K04537]
NFKB1 (100917619): nuclear factor NF-kappa-B p105 subunit isoform X1 [K02580]
CCR10 (100917694): C-C chemokine receptor type 10 [K04185]
SHC2 (100917745): SHC-transforming protein 2 isoform X1 [K17447]
100917781: C-C motif chemokine 3 [K12964]
GNG4 (100917856): guanine nucleotide-binding protein G(I)/G(S)/G(O) subunit gamma-4 [K04541]
AKT1 (100917987): RAC-alpha serine/threonine-protein kinase [K04456; EC 2.7.11.1]
100918041: C-C motif chemokine 3 [K05408]
100918228: C-C chemokine receptor type 1-like [K04176]
CDC42 (100918370): cell division control protein 42 homolog isoform X1 [K04393]
CXCL12 (100918574): stromal cell-derived factor 1 isoform X2 [K10031]
100918907: C-C motif chemokine 2 [K14624]
FGR (100918989): tyrosine-protein kinase Fgr [K08891; EC 2.7.10.2]
NFKBIA (100919027): LOW QUALITY PROTEIN: NF-kappa-B inhibitor alpha [K04734]
100919171: C-C motif chemokine 3-like 1 [K05408]
PLCG2 (100919206): 1-phosphatidylinositol 4,5-bisphosphate phosphodiesterase gamma-2 isoform X2 [K05859; EC 3.1.4.11]
VAV3 (100919264): guanine nucleotide exchange factor VAV3 [K05730]
ARRB2 (100919435): beta-arrestin-2 isoform X1 [K04439]
RAC1 (100919657): ras-related C3 botulinum toxin substrate 1 isoform X1 [K04392]
JAK3 (100920108): tyrosine-protein kinase JAK3 [K11218; EC 2.7.10.2]
RAP1B (100920135): ras-related protein Rap-1b [K07836]
GSK3B (100920192): glycogen synthase kinase-3 beta isoform X1 [K03083; EC 2.7.11.26]
ADCY4 (100920243): adenylate cyclase type 4 isoform X1 [K08044; EC 4.6.1.1]
GNG14 (100920266): putative guanine nucleotide-binding protein G(I)/G(S)/G(O) subunit gamma-14 [K04347]
STAT5B (100920307): signal transducer and activator of transcription 5B [K11224]
GNGT1 (100920537): guanine nucleotide-binding protein G(T) subunit gamma-T1 [K04548]
NCF1 (100920650): neutrophil cytosol factor 1 [K08011]
GNG7 (100920700): guanine nucleotide-binding protein G(I)/G(S)/G(O) subunit gamma-7 [K04543]
TIAM1 (100920711): T-lymphoma invasion and metastasis-inducing protein 1 isoform X1 [K05731]
100920799: guanine nucleotide-binding protein G(I)/G(S)/G(O) subunit gamma-11 isoform X2 [K04546]
CCL19 (100921316): C-C motif chemokine 19 [K05512]
DOCK2 (100921385): dedicator of cytokinesis protein 2 [K12367]
100921581: uncharacterized protein LOC100921581 [K16598]
CCL22 (100921741): C-C motif chemokine 22 [K21095]
MAP2K1 (100921899): dual specificity mitogen-activated protein kinase kinase 1 isoform X1 [K04368; EC 2.7.12.2]
GRK6 (100921906): G protein-coupled receptor kinase 6 isoform X3 [K08291; EC 2.7.11.16]
RHOA (100921931): transforming protein RhoA [K04513]
100921946: C-X-C chemokine receptor type 1 [K04175]
CX3CL1 (100922003): fractalkine [K05508]
ADCY1 (100922193): adenylate cyclase type 1 [K08041; EC 4.6.1.1]
100922206: C-X-C chemokine receptor type 2 [K05050]
CXCL10 (100922240): C-X-C motif chemokine 10 [K12671]
CCL17 (100922264): LOW QUALITY PROTEIN: C-C motif chemokine 17 [K21083]
ADCY2 (100922434): adenylate cyclase type 2 [K08042; EC 4.6.1.1]
PLCB3 (100922938): 1-phosphatidylinositol 4,5-bisphosphate phosphodiesterase beta-3 [K05858; EC 3.1.4.11]
PLCG1 (100923119): 1-phosphatidylinositol 4,5-bisphosphate phosphodiesterase gamma-1 isoform X1 [K01116; EC 3.1.4.11]
BAD (100923199): bcl2-associated agonist of cell death isoform X1 [K02158]
PTK2B (100923387): protein-tyrosine kinase 2-beta isoform X2 [K05871; EC 2.7.10.2]
CRKL (100923581): crk-like protein [K04438]
CXCL14 (100923822): C-X-C motif chemokine 14 [K10033]
ADCY8 (100923926): adenylate cyclase type 8 isoform X1 [K08048; EC 4.6.1.1]
PRKCB (100924022): protein kinase C beta type isoform X1 [K19662; EC 2.7.11.13]
RAC3 (100924669): ras-related C3 botulinum toxin substrate 3 isoform X1 [K07861]
PIK3R1 (100924976): phosphatidylinositol 3-kinase regulatory subunit alpha isoform X2 [K02649]
100925102: C-C motif chemokine 4 [K12964]
PRKCD (100925245): protein kinase C delta type [K06068; EC 2.7.11.13]
AKT2 (100925440): RAC-beta serine/threonine-protein kinase [K04456; EC 2.7.11.1]
PIK3CG (100925455): phosphatidylinositol 4,5-bisphosphate 3-kinase catalytic subunit gamma isoform [K21289; EC 2.7.1.153]
ADCY3 (100925657): adenylate cyclase type 3 [K08043; EC 4.6.1.1]
PREX1 (100925746): phosphatidylinositol 3,4,5-trisphosphate-dependent Rac exchanger 1 protein [K12365]
ADCY9 (100926025): adenylate cyclase type 9 isoform X2 [K08049; EC 4.6.1.1]
VAV2 (100926184): guanine nucleotide exchange factor VAV2 isoform X1 [K05730]
CCR4 (100926242): C-C chemokine receptor type 4 isoform X1 [K04179]
CCL28 (100926362): C-C motif chemokine 28 [K05513]
CX3CR1 (100926507): CX3C chemokine receptor 1 [K04192]
SRC (100926529): proto-oncogene tyrosine-protein kinase Src isoform X3 [K05704; EC 2.7.10.2]
IKBKG (100926701): NF-kappa-B essential modulator isoform X3 [K07210]
CCR8 (100926770): C-C chemokine receptor type 8 [K04183]
PIK3R2 (100926892): phosphatidylinositol 3-kinase regulatory subunit beta [K02649]
SHC1 (100926921): SHC-transforming protein 1 isoform X4 [K06279]
JAK2 (100927237): tyrosine-protein kinase JAK2 isoform X1 [K04447; EC 2.7.10.2]
100927252: ras-related protein Rab-26-like [K07827]
SHC4 (100927458): SHC-transforming protein 4 isoform X1 [K17449]
GNG13 (100927581): guanine nucleotide-binding protein G(I)/G(S)/G(O) subunit gamma-13 [K04547]
GRB2 (100928380): growth factor receptor-bound protein 2 [K04364]
CXCR3 (100928499): C-X-C chemokine receptor type 3 [K04188]
GNAI3 (100928725): guanine nucleotide-binding protein G(i) subunit alpha [K04630]
PAK1 (100928883): serine/threonine-protein kinase PAK 1 [K04409; EC 2.7.11.1]
IKBKB (100928932): inhibitor of nuclear factor kappa-B kinase subunit beta isoform X1 [K07209; EC 2.7.11.10]
NRAS (100928986): GTPase NRas [K07828]
PLCB2 (100929015): 1-phosphatidylinositol 4,5-bisphosphate phosphodiesterase beta-2 isoform X1 [K05858; EC 3.1.4.11]
100929168: ras-like protein [K02833]
LYN (100929196): tyrosine-protein kinase Lyn isoform X1 [K05854; EC 2.7.10.2]
ADCY7 (100929278): adenylate cyclase type 7 isoform X3 [K08047; EC 4.6.1.1]
100929360: cAMP-dependent protein kinase catalytic subunit alpha [K04345; EC 2.7.11.11]
100929426: ras protein let-60-like [K07827]
PIK3CB (100929811): phosphatidylinositol 4,5-bisphosphate 3-kinase catalytic subunit beta isoform [K00922; EC 2.7.1.153]
GNB1 (100930507): guanine nucleotide-binding protein G(I)/G(S)/G(T) subunit beta-1 [K04536]
ITK (100930926): tyrosine-protein kinase ITK/TSK [K07363; EC 2.7.10.2]
SOS1 (100931009): son of sevenless homolog 1 isoform X2 [K03099]
GRK4 (100931079): G protein-coupled receptor kinase 4 isoform X1 [K08291; EC 2.7.11.16]
GRK7 (100931224): rhodopsin kinase GRK7 [K00909; EC 2.7.11.14]
PIK3R5 (100931238): phosphoinositide 3-kinase regulatory subunit 5 isoform X1 [K21290]
GNB5 (100931703): guanine nucleotide-binding protein subunit beta-5 isoform X1 [K04539]
PIK3CA (100932099): phosphatidylinositol 4,5-bisphosphate 3-kinase catalytic subunit alpha isoform [K00922; EC 2.7.1.153]
RAC2 (100932383): ras-related C3 botulinum toxin substrate 2 [K07860]
RELA (100932473): transcription factor p65 [K04735]
GNB4 (100932612): guanine nucleotide-binding protein subunit beta-4 [K04538]
ADCY6 (100932634): adenylate cyclase type 6 isoform X1 [K08046; EC 4.6.1.1]
SOS2 (100932999): son of sevenless homolog 2 isoform X1 [K03099]
PTK2 (100933019): focal adhesion kinase 1 isoform X6 [K05725; EC 2.7.10.2]
CCR6 (100933153): C-C chemokine receptor type 6 [K04181]
STAT2 (100933167): signal transducer and activator of transcription 2 isoform X1 [K11221]
STAT3 (100933581): signal transducer and activator of transcription 3 isoform X1 [K04692]
CXCL8 (100933600): interleukin-8 [K10030]
GNG5 (100933735): guanine nucleotide-binding protein G(I)/G(S)/G(O) subunit gamma-5 [K04542]
VAV1 (100933888): proto-oncogene vav isoform X1 [K05730]
PLCB4 (100934049): 1-phosphatidylinositol 4,5-bisphosphate phosphodiesterase beta-4 isoform X1 [K05858; EC 3.1.4.11]
PRKACB (100934183): cAMP-dependent protein kinase catalytic subunit beta isoform X2 [K04345; EC 2.7.11.11]
WAS (100934222): wiskott-Aldrich syndrome protein [K05747]
100934273: uncharacterized protein LOC100934273 [K21096]
PLCB1 (100934311): 1-phosphatidylinositol 4,5-bisphosphate phosphodiesterase beta-1 isoform X1 [K05858; EC 3.1.4.11]
MAPK3 (100934330): mitogen-activated protein kinase 3 [K04371; EC 2.7.11.24]
CXCR4 (100934336): C-X-C chemokine receptor type 4 isoform X1 [K04189]
CCR7 (100934443): C-C chemokine receptor type 7 [K04182]
BRAF (100934801): serine/threonine-protein kinase B-raf isoform X1 [K04365; EC 2.7.11.1]
GNG8 (100934873): guanine nucleotide-binding protein G(I)/G(S)/G(O) subunit gamma-8 [K04544]
RAF1 (100935202): RAF proto-oncogene serine/threonine-protein kinase isoform X2 [K04366; EC 2.7.11.1]
PIK3R3 (100935230): phosphatidylinositol 3-kinase regulatory subunit gamma isoform X1 [K02649]
RAP1A (100935403): ras-related protein Rap-1A isoform X2 [K04353]
CCL25 (105749426): C-C motif chemokine 25 [K13072]
STAT1 (105749862): signal transducer and activator of transcription 1-alpha/beta [K11220]
PIK3CD (105749979): phosphatidylinositol 4,5-bisphosphate 3-kinase catalytic subunit delta isoform [K00922; EC 2.7.1.153]
105750536: C-C motif chemokine 3 [K05408]
105750580: C-C motif chemokine 4-like [K12964]
CXCL16 (105750636): C-X-C motif chemokine 16 [K10035]
105750853: C-X-C motif chemokine 10-like [K12671]
CXCL13 (105750855): C-X-C motif chemokine 13 [K10032]
CXCL9 (105751035): C-X-C motif chemokine 9 [K05416]
111720800: C-C motif chemokine 13-like [K05514]
111720949: C-C motif chemokine 3-like [K05408]
111721298: C-X-C motif chemokine 10-like [K10032]
HRAS (116419913): GTPase HRas [K02833]
GNG10 (116419978): guanine nucleotide-binding protein G(I)/G(S)/G(O) subunit gamma-10 [K04545]
GNG3 (116419987): guanine nucleotide-binding protein G(I)/G(S)/G(O) subunit gamma-3 [K04540]
GRK2 (116420004): beta-adrenergic receptor kinase 1 [K00910; EC 2.7.11.15]
BCAR1 (116420956): breast cancer anti-estrogen resistance protein 1 [K05726]
CXCR5 (116422421): C-X-C chemokine receptor type 5 isoform X1 [K04190]
116423442: C-C motif chemokine 4-like [K12964]
CRK (116423462): adapter molecule crk isoform X1 [K04438]

Compounds on the reference map, across all species:
Calcium cation; Diacylglycerol; 3',5'-Cyclic AMP; D-myo-Inositol 1,4,5-trisphosphate; Phosphatidylinositol-3,4,5-trisphosphate

Related pathways:
MAPK signaling pathway; Cytokine-cytokine receptor interaction; Ubiquitin mediated proteolysis; JAK-STAT signaling pathway; Leukocyte transendothelial migration; Regulation of actin cytoskeleton
